Clusters of the STRING functional association network
Organism: Morganella morganii
Each line gives the genes, then the name.

AMG70967.1, AMG70968.1, cyoC, cyoD, cyoE -> Cytochrome bo3 ubiquinol oxidase activity
rpsP, rplS, rplT, rpsI, rplM, rpsO, rpmA, rplU, rplI, rpsR, rpsF, rplQ, rplK, rplA, rplJ, rplL, rpsB -> Ribosome
hydN, fdhF_1, AMG71183.1, hycI, AMG71191.1, nuoB-2, hycE, AMG71195.1, hyfE, hycD, AMG71199.1, AMG71200.1 -> Mixed, incl. Formate dehydrogenase complex, and Glucose catabolic process
nuoB-2, hycE, AMG71195.1, hycD, AMG71199.1 -> Proton-conducting membrane transporter, and NADH dehydrogenase
rpsP, rplS, rplT, rpsI, rplM, rpsO, rpmA, rplU, rpsF, rplQ, rpsB -> Structural constituent of ribosome
cydA, AMG69225.1, AMG69226.1, AMG69838.1, AMG69839.1 -> Cytochrome complex, and Cytochrome bd terminal oxidase subunit II
rpsP, rpsI, rplM, rpsO, rpsF, rpsB -> Structural constituent of ribosome
fabA, AMG70170.1, AMG70422.1, fabF, acpP, fabG, AMG70544.1, fabH, AMG70620.1, fabV, AMG71964.1, AMG71965.1, fabG-2, AMG71966.1, AMG71967.1, AMG71968.1, AL531_17330, AMG71970.1, AL531_17345, AMG71972.1, AMG71973.1, AMG71974.1, AMG71975.1, AMG71976.1, AMG71977.1, AMG71978.1, AMG71979.1 -> Mixed, incl. Fatty acid synthase activity, and Acyl carrier activity
AMG71965.1, fabG-2, AMG71966.1, AMG71967.1, AMG71968.1, AL531_17330, AMG71970.1, AL531_17345, AMG71972.1, AMG71973.1, AMG71974.1, AMG71975.1, AMG71976.1, AMG71977.1, AMG71978.1, AMG71979.1 -> Mixed, incl. Fatty acid biosynthetic process, and acetyl-CoA biosynthetic process from acetate
AL531_17330, AMG71970.1, AL531_17345, AMG71972.1, AMG71973.1, AMG71974.1, AMG71975.1, AMG71976.1, AMG71977.1, AMG71978.1, AMG71979.1 -> Mixed, incl. Acyl carrier activity, and acetyl-CoA biosynthetic process from acetate
AL531_17345, AMG71972.1, AMG71973.1, AMG71974.1, AMG71975.1, AMG71977.1 -> Mixed, incl. Acyl carrier activity, and acetyl-CoA biosynthetic process from acetate
AMG71965.1, fabG-2, AMG71966.1, AMG71967.1, AMG71968.1 -> Beta-ketoacyl synthase, C-terminal domain, and FabA-like domain
fabA, AMG70170.1, AMG70422.1, fabF, acpP, fabG, AMG70544.1, fabH, AMG70620.1, fabV, AMG71964.1 -> Fatty acid biosynthesis
AMG70170.1, AMG70422.1, fabF, fabG, AMG70544.1, fabH -> Fatty acid synthase activity
AMG69055.1, AMG69128.1, AMG69129.1, pssA, AMG69436.1, AMG70068.1, cls, AMG72283.1, plsX, pgsA, pdhR, plsY, glpC, glpB, AMG71173.1, AMG71311.1, AMG72357.1, AMG72358.1, glpD, gpsA, glpQ, glpK, AMG71779.1, plsB, AMG71917.1, AMG72097.1 -> Glycerophospholipid metabolism, and Glycerolipid metabolism
AMG69055.1, AMG72283.1, plsX, pdhR, plsY, glpC, glpB, AMG71173.1, AMG71311.1, AMG72358.1, glpD, gpsA, glpQ, glpK, AMG71779.1, plsB, AMG71917.1, AMG72097.1 -> Glycerophospholipid metabolism, and Glycerolipid metabolism
plsX, plsY, glpC, glpB, AMG71173.1, glpD, gpsA, glpK, AMG71779.1, plsB, AMG71917.1, AMG72097.1 -> Alditol phosphate metabolic process, and Glycerolipid metabolism
glpC, glpB, AMG71173.1, gpsA, plsB, AMG72097.1 -> Alditol phosphate metabolic process, and CDP-diacylglycerol metabolic process
AMG69128.1, AMG69129.1, pssA, AMG69436.1, AMG70068.1, cls, pgsA, AMG72357.1 -> Phosphatidylglycerol metabolic process, and Sodium:phosphate symporter activity
panC, AMG68984.1, hpaC, bioA, bioB, bioF, bioC, bioD, AMG69285.1, folE, AMG69287.1, AMG69299.1, aphA, AMG69770.1, AMG69793.1, AMG69794.1, nudB, AMG69920.1, AMG69921.1, AMG69922.1, AMG69925.1, azoR, bioD-2, ribA, AMG70073.1, AMG70074.1, AMG70195.1, phoC, coaE, zapD, queC, AMG70973.1, panE, AMG70975.1, ribH, ribD, nrdR, tgt, queA, folB, folP, queG, AMG71449.1, coaA, trmA, bioH, AMG71729.1, mutM, coaD, fre, AMG72003.1, ribF, ribB, queF, queE, AMG72173.1 -> Mixed, incl. Vitamin metabolic process, and Queuosine biosynthesis
panC, AMG68984.1, hpaC, AMG69285.1, folE, AMG69287.1, AMG69299.1, aphA, AMG69770.1, AMG69793.1, AMG69794.1, nudB, azoR, ribA, AMG70195.1, phoC, coaE, zapD, queC, AMG70973.1, panE, AMG70975.1, ribH, ribD, nrdR, tgt, queA, folB, folP, queG, AMG71449.1, coaA, AMG71729.1, mutM, coaD, fre, AMG72003.1, ribF, ribB, queF, queE, AMG72173.1 -> Mixed, incl. Riboflavin metabolism, and Folate biosynthesis
panC, AMG68984.1, hpaC, AMG69299.1, aphA, AMG69770.1, AMG69793.1, AMG69794.1, ribA, AMG70195.1, phoC, coaE, zapD, AMG70973.1, panE, AMG70975.1, ribH, ribD, nrdR, folB, folP, AMG71449.1, coaA, AMG71729.1, mutM, coaD, fre, ribF, ribB -> Mixed, incl. Riboflavin metabolism, and Cellular modified amino acid biosynthetic process
AMG68984.1, hpaC, AMG69299.1, aphA, AMG69770.1, AMG69793.1, AMG69794.1, ribA, AMG70195.1, phoC, ribH, ribD, nrdR, folB, folP, AMG71449.1, fre, ribF, ribB -> Riboflavin metabolism, and Folic acid metabolic process
hpaC, AMG69299.1, aphA, ribA, AMG70195.1, phoC, ribH, ribD, nrdR, AMG71449.1, fre, ribF, ribB -> Riboflavin metabolism
ribA, AMG70195.1, ribH, ribD, ribB -> Riboflavin biosynthesis
hpaC, aphA, phoC, AMG71449.1, fre, ribF -> Riboflavin metabolism
AMG68984.1, AMG69770.1, AMG69793.1, AMG69794.1, folB, folP -> Folic acid metabolic process, and Phosphoglucosamine mutase activity
panC, coaE, zapD, AMG70973.1, panE, AMG70975.1, coaA, AMG71729.1, mutM, coaD -> Coenzyme A metabolic process, and Pantothenate biosynthesis
panC, panE, coaA, AMG71729.1, coaD -> Pantothenate metabolic process, and Coenzyme A biosynthesis
folE, nudB, azoR, queC, tgt, queA, queG, AMG72003.1, queF, queE, AMG72173.1 -> Queuosine biosynthesis, and NUDIX hydrolase
queC, tgt, queA, queF, queE -> Queuosine biosynthesis
bioA, bioB, bioF, bioC, bioD, bioD-2, AMG70073.1, AMG70074.1, trmA, bioH -> Biotin biosynthesis, and Serine dehydrogenase proteinase
bioA, bioB, bioF, bioD, bioD-2 -> Biotin biosynthesis
ispG, xseA, ispE, AMG70205.1, AMG70377.1, menC, menB, menH, menD, menF, AMG70383.1, AMG70384.1, AMG70405.1, AMG70406.1, xseB, AMG72332.1, dxs, AMG71406.1, menA, idi, ispH, ispC, ispD, ispF -> Terpenoid backbone biosynthesis, and Menaquinone biosynthesis
ispG, xseA, ispE, xseB, AMG72332.1, dxs, AMG71406.1, idi, ispH, ispC, ispD, ispF -> Terpenoid backbone biosynthesis
ispG, ispE, ispH, ispD, ispF -> Isopentenyl diphosphate metabolic process
xseA, xseB, AMG72332.1, AMG71406.1, idi -> Polyprenyl synthetase, and Exodeoxyribonuclease VII complex
AMG70377.1, menC, menB, menH, menD, menF -> Menaquinone biosynthesis
hemW, AMG69096.1, AMG69097.1, AMG69135.1, AMG69150.1, lnt, corC, ybeY, AMG69198.1, miaB, ubiF, apbC, AMG69444.1, AMG69445.1, AMG69446.1, ubiG, AMG69836.1, AMG69972.1, grxD, pad1, AMG70716.1, AMG70717.1, AMG70721.1, AMG70963.1, yrbA, ubiC, ubiA, AMG71945.1, AMG71946.1, ubiE, AMG71948.1, ubiB, tatA, tatB, tatC, ubiD, ftsP -> Mixed, incl. Ubiquinone metabolic process, and TAT protein transport complex
ubiF, AMG69444.1, AMG69445.1, AMG69446.1, ubiG, AMG69972.1, grxD, pad1, AMG70716.1, AMG70717.1, AMG70721.1, AMG70963.1, yrbA, ubiC, ubiA, AMG71945.1, AMG71946.1, ubiE, AMG71948.1, ubiB, tatA, tatB, tatC, ubiD, ftsP -> Mixed, incl. Ubiquinone metabolic process, and TAT protein transport complex
